Pathway: Non-homologous end-joining - Sphingosinithalassobacter sp. LHW66-3
KEGG pathway splw03450
Organism: Sphingosinithalassobacter sp. LHW66-3 (Prokaryotes > Bacteria > Alphaproteobacteria > Sphingosinithalassobacter)
Genes are placed on KEGG's reference pathway by orthology. The organism may not use every step.
Only part of this genome's gene assignments is listed here.
Class: Genetic Information Processing > Replication and repair

Genes:
  ligD (ACQ450_09355): bifunctional non-homologous end joining protein LigD [K01971; EC 6.5.1.1]
